Ectoine biosynthesis in Nocardia veterana

Class: Amine and polyamine biosynthesis. Proteins placed by automatic annotation (unreviewed entries).

Sub-pathway: L-ectoine from L-aspartate 4-semialdehyde
Step 1 of 3: diaminobutyrate--2-oxoglutarate transaminase (EC 2.6.1.76). Genes: ectB (HGA07_03955, A0A7X6LUE9), ectB (HGA07_16215, A0A7X6RIH0)
  L-2,4-diaminobutanoate + 2-oxoglutarate = L-aspartate 4-semialdehyde + L-glutamate [RHEA:11160]
Step 2 of 3: diaminobutyrate acetyltransferase (EC 2.3.1.178). Genes: ectA (HGA07_03950, A0A7X6LVP5)
  L-2,4-diaminobutanoate + acetyl-CoA = (2S)-4-acetamido-2-aminobutanoate + CoA + H(+) [RHEA:16901]
Step 3 of 3: ectoine synthase (EC 4.2.1.108). Genes: ectC (HGA07_03960, A0A7X6LVC9)
  (2S)-4-acetamido-2-aminobutanoate = L-ectoine + H2O [RHEA:17281]
